# Taurine and hypotaurine metabolism - Marinobacter metalliresistant
KEGG pathway mmee00430
Organism: Marinobacter metalliresistant (Prokaryotes > Bacteria > other Gammaproteobacteria > Marinobacter)
The steps and any description are KEGG's general ones. This genome's genes are matched to them by orthology.
Class: Metabolism > Metabolism of other amino acids

[Phosphate acetyltransferase-acetate kinase pathway, acetyl-CoA => acetate (module M00579, complete in this genome)]
Step 1: Acetyl-CoA <=> Acetyl phosphate. Acetyl-CoA + Orthophosphate <=> CoA + Acetyl phosphate (R00230, EC 2.3.1.8). Catalysed by phosphate acetyltransferase: pta (NLK58_01400).
Step 2: Acetyl phosphate <=> Acetate. ATP + Acetate <=> ADP + Acetyl phosphate (R00315, EC 2.7.2.1). Catalysed by acetate kinase: NLK58_01405.

[Further reactions]
L-Cysteate => Taurine. L-Cysteate <=> Taurine + CO2 (R01682, EC 4.1.1.15). Catalysed by glutamate decarboxylase: panP (NLK58_11305).
L-Glutamate => 2-Oxoglutarate. L-Glutamate + NAD+ + H2O <=> 2-Oxoglutarate + Ammonia + NADH + H+ (R00243, EC 1.4.1.2). Catalysed by glutamate dehydrogenase: NLK58_07630.
Taurine => 5-L-Glutamyl-taurine. (5-L-Glutamyl)-peptide + Taurine <=> Peptide + 5-L-Glutamyl-taurine (R01687, EC 2.3.2.2). Catalysed by gamma-glutamyltranspeptidase / glutathione hydrolase: ggt (NLK58_00775).
L-Alanine <=> Pyruvate. L-Alanine + NAD+ + H2O <=> Pyruvate + Ammonia + NADH + H+ (R00396, EC 1.4.1.1). Catalysed by alanine dehydrogenase: ald (NLK58_08365), ald (NLK58_11440).
3-Sulfino-L-alanine => Hypotaurine. 3-Sulfino-L-alanine <=> Hypotaurine + CO2 (R02466, EC 4.1.1.15). Catalysed by glutamate decarboxylase: panP.

[Modules complete in this genome]
Phosphate acetyltransferase-acetate kinase pathway, acetyl-CoA => acetate (M00579)
